Organism: Maritalea myrionectae HL2708#5, genome GCF_003433515.1 (Alphaproteobacteria); 10 of 18 orthologous groups of one pathway present.

- Pgi, Glucose-6-phosphate isomerase (COG0166; EC 5.3.1.9): MXMO3_RS10695 (WP_117395861.1, 545 aa)
- RbsK, 6-phosphofructokinase, ribokinase family (COG0524; EC 2.7.1.11): MXMO3_RS05870 (WP_117395262.1, 364 aa), MXMO3_RS06500 (WP_117395335.1, 291 aa), MXMO3_RS12595 (WP_027833452.1, 303 aa), MXMO3_RS14215 (WP_027833718.1, 304 aa), MXMO3_RS14245 (WP_117396300.1, 305 aa), MXMO3_RS16115 (WP_117396540.1, 303 aa), MXMO3_RS17730 (WP_117397025.1, 302 aa)
- Fba, Fructose bisphosphate aldolase, class II (COG0191; EC 4.1.2.13): MXMO3_RS03905 (WP_117395005.1, 355 aa)
- FbaB, Fructose bisphosphate aldolase, class IA (COG1830; EC 4.1.2.13): MXMO3_RS16300 (WP_117396572.1, 281 aa)
- TpiA, Triosephosphate isomerase (COG0149; EC 5.3.1.1): MXMO3_RS10305 (WP_117395813.1, 250 aa)
- GapA, Glyceraldehyde-3-phosphate dehydrogenase (COG0057; EC 1.2.1.12): MXMO3_RS03965 (WP_027834973.1, 335 aa)
- Pgk, 3-phosphoglycerate kinase (COG0126; EC 2.7.2.3): MXMO3_RS03960 (WP_027834974.1, 399 aa)
- GpmA, Phosphoglycerate mutase, BPG-dependent (COG0588; EC 5.4.2.11): MXMO3_RS01285 (WP_117394693.1, 204 aa)
- Eno, Enolase (COG0148; EC 4.2.1.11): MXMO3_RS10335 (WP_117395818.1, 424 aa)
- PykF, Pyruvate kinase (COG0469; EC 2.7.1.40): MXMO3_RS03705 (WP_027835014.1, 478 aa)
Not found in this genome: Glk (COG0837), Hxk (COG5026), OxdD (COG2140), PfkA (COG0205), Pfk2 (COG4809), Fba1 (COG3588), GpmI (COG0696), ApgM (COG3635)

Pathway or system: Glycolysis.
